Organism: Trochodendron aralioides
Source: MapMan bin assignment (PLAZA 5.0)

Genes assigned to this bin (16):
TAR256G0008, TAR362G0993, TAR376G0624, TAR381G0008, TAR381G1293, TAR623G1582, TAR624G0765, TAR625G0357, TAR625G1466, TAR626G0075, TAR626G0534, TAR628G1079, TAR633G0466, TAR633G1427, TAR633G1529, TAR636G1431

MapMan bin: Protein homeostasis > ubiquitin-proteasome system > ubiquitin-fold protein conjugation > ubiquitin conjugation (ubiquitylation) > ubiquitin-ligase E3 activities > HECT-type E3 ligase activities > monomeric E3 ubiquitin ligase (HECT)
Identifier: 19.2.2.1.4.1.1
Parent bin: Protein homeostasis > ubiquitin-proteasome system > ubiquitin-fold protein conjugation > ubiquitin conjugation (ubiquitylation) > ubiquitin-ligase E3 activities > HECT-type E3 ligase activities
